# Carbon fixation pathways in prokaryotes - Streptococcus sp. NPS 308
KEGG pathway strn00720
Organism: Streptococcus sp. NPS 308 (Prokaryotes > Bacteria > Bacilli > Streptococcus)
The steps and any description are KEGG's general ones. This genome's genes are matched to them by orthology.
Class: Metabolism > Energy metabolism

Carbon fixation is an important pathway for autotrophs living in various environments. Plants and cyanobacteria fix CO2 as organic compounds using solar energy mainly by the reductive pentose phosphate cycle (also called Calvin cycle, Calvin-Benson cycle, or Calvin-Benson-Bassham cycle). There are, at least, five additional carbon fixation pathways known to exist in autotrophic bacteria and archaea, which differ in reducing compounds, energy source, and oxygen sensitivity of enzymes. (i) The reductive citric acid cycle (Arnon-Buchanan cycle) is found in microaerophiles and anaerobes, such as green sulfur bacteria. In one complete turn of this cycle, four molecules of CO2 are fixed by the enzymes that are sensitive to oxygen, resulting in the production of one molecule of oxaloacetate, which is itself an intermediate of the cycle. (ii) The reductive acetyl-CoA pathway (Wood-Ljungdahl pathway) is found in strictly anaerobic bacteria and archaea (Proteobacteria, Planctomycetes, Spirochaetes, and Euryarchaeota), some of which are methane-forming. A bifunctional enzyme, carbon monoxide dehydrogenase/acetyl-CoA synthase, catalyzes the reactions from CO2 to CO and from CO2 to a methyl group, and then to generate acetyl-CoA. (iii) The 3-hydroxypropionate bicycle is found in some green non-sulphur bacteria of the family Chloroflexaceae. In one complete turn of this bicycle, three molecules of bicarbonate are converted into one molecule of pyruvate. In addition, this bicycle provides the secondary benefit of useful intermediates for biosynthesis: acetyl-CoA, glyoxylate, and succinyl-CoA. (iv) The hydroxypropionate-hydroxybutyrate cycle is found in aerobic Crenarchaeota, Acidianus, Metallosphaera, and Sulfolobales. Some of the intermediates and the carboxylation reactions are the same as in the 3-hydroxypropionate bicycle. One complete turn of this cycle generates two molecules of acetyl-CoA, one of which is reutilized in the the cycle and the other is removed for cell material biosynthesis. (v) The dicarboxylate-hydroxybutyrate cycle was named after its intermediates: succinate (a kind of dicarboxylate) and hydroxybutyrate. This cycle has been found only in Ignicoccus hospitals, a strictly anaerobic hyperthermophilic archaea. Recent genome study suggests that this cycle may exist in Desulfurococcales (to which Ignicoccus belongs) and Thermoproteales (a taxon close to the origin of archaea). The first half of the cycle, from acetyl-CoA to succinate-CoA, corresponds to the reductive citric acid cycle and the latter half of the cycle, from succinate-CoA to two molecules of acetyl-CoA, corresponds to the hydroxypropionate-hydroxybutyrate cycle.

[Phosphate acetyltransferase-acetate kinase pathway, acetyl-CoA => acetate (module M00579, complete in this genome)]
1) Acetyl-CoA <=> Acetyl phosphate. Acetyl-CoA + Orthophosphate <=> CoA + Acetyl phosphate (R00230, EC 2.3.1.8). Catalysed by phosphate acetyltransferase: pta (SNAG_0954).
2) Acetyl phosphate <=> Acetate. ATP + Acetate <=> ADP + Acetyl phosphate (R00315, EC 2.7.2.1). Catalysed by acetate kinase: ackA (SNAG_0246).

[Further reactions]
Acetyl-CoA => Malonyl-CoA. ATP + Acetyl-CoA + HCO3- <=> ADP + Orthophosphate + Malonyl-CoA (R00742, EC 6.4.1.2). Catalysed by acetyl-CoA carboxylase, biotin carboxylase subunit: accC (SNAG_1541); acetyl-CoA carboxylase carboxyl transferase subunit alpha: accA (SNAG_1539); acetyl-CoA carboxylase carboxyl transferase subunit beta: accD (SNAG_1540); acetyl-CoA carboxylase biotin carboxyl carrier protein: accB (SNAG_1543).
Acetoacetyl-CoA => Acetyl-CoA. 2 Acetyl-CoA <=> CoA + Acetoacetyl-CoA (R00238, EC 2.3.1.9). Catalysed by acetyl-CoA C-acetyltransferase: thlA (SNAG_1866).
Phosphoenolpyruvate => Oxaloacetate. Orthophosphate + Oxaloacetate <=> H2O + Phosphoenolpyruvate + CO2 (R00345, EC 4.1.1.31). Catalysed by phosphoenolpyruvate carboxylase: ppc (SNAG_1165).
Formate + Tetrahydrofolate => 10-Formyltetrahydrofolate. Tetrahydrofolate + Formate + ATP <=> ADP + Orthophosphate + 10-Formyltetrahydrofolate (R00943, EC 6.3.4.3). Catalysed by formate--tetrahydrofolate ligase: fhs1 (SNAG_0941).
10-Formyltetrahydrofolate => 5,10-Methenyltetrahydrofolate. 5,10-Methenyltetrahydrofolate + H2O <=> 10-Formyltetrahydrofolate + H+ (R01655, EC 3.5.4.9). Catalysed by methylenetetrahydrofolate dehydrogenase (NADP+) / methenyltetrahydrofolate cyclohydrolase: folD (SNAG_1331).
5,10-Methenyltetrahydrofolate => 5,10-Methylenetetrahydrofolate. 5,10-Methylenetetrahydrofolate + NADP+ <=> 5,10-Methenyltetrahydrofolate + NADPH (R01220, EC 1.5.1.5). Catalysed by methylenetetrahydrofolate dehydrogenase (NADP+) / methenyltetrahydrofolate cyclohydrolase: folD.
5,10-Methylenetetrahydrofolate => 5-Methyltetrahydrofolate. 5-Methyltetrahydrofolate + NAD+ <=> 5,10-Methylenetetrahydrofolate + NADH + H+ (R07168, EC 1.5.1.54). Catalysed by methylenetetrahydrofolate reductase (NADH): metF (SNAG_1485).

[Compounds on the reference map, across all species]
CO2; Pyruvate; Acetyl-CoA; 2-Oxoglutarate; Acetate; Oxaloacetate; Succinate; Glyoxylate; Formate; Phosphoenolpyruvate; Malonyl-CoA; Succinyl-CoA; Propanoyl-CoA; Tetrahydrofolate; Fumarate; 5,10-Methylenetetrahydrofolate; (S)-Malate; Citrate; 3-Oxopropanoate; Acetyl phosphate; Succinate semialdehyde; 10-Formyltetrahydrofolate; CO; HCO3-; Isocitrate; Acetoacetyl-CoA; cis-Aconitate; 5-Methyltetrahydrofolate; 5,10-Methenyltetrahydrofolate; (3S)-Citryl-CoA; (S)-Methylmalonyl-CoA; Crotonoyl-CoA; Propenoyl-CoA; 4-Hydroxybutanoic acid; (3S)-Citramalyl-CoA; 3-Hydroxypropanoate; (S)-3-Hydroxybutanoyl-CoA; (R)-Methylmalonyl-CoA; L-Malyl-CoA; 3-Hydroxypropionyl-CoA; L-erythro-3-Methylmalyl-CoA; 2-Methylfumaryl-CoA; 4-Hydroxybutyryl-CoA; 3-Methylfumaryl-CoA

[Modules complete in this genome]
Phosphate acetyltransferase-acetate kinase pathway, acetyl-CoA => acetate (M00579)

[Related pathways]
Carbon fixation by Calvin cycle
